AGORA2 Bacteroides clarus ERR2221286: Reactions with no subsystem
Organism: Bacteroides clarus ERR2221286
10 reactions and 2 genes.

reaction | equation | compartment | EC | gene rule | PMID
ATP synthase (four protons for one ATP), periplasmatic | ADP [cytosol] + 4 H+ [periplasm] + phosphate [cytosol] → ATP [cytosol] + H2O [cytosol] + 3 H+ [cytosol] | several | - | - | -
cytochrome oxidase bd (ubiquinol-8: 2 protons), periplasmatic | 2 H+ [cytosol] + 0.5 O2 [cytosol] + Ubiquinol-8 [cytosol] → H2O [cytosol] + 2 H+ [periplasm] + Ubiquinone-8 [cytosol] | several | - | - | -
hydrogen:ferredoxin oxidoreductase | Reduced ferredoxin → Oxidized ferredoxin + Hydrogen | cytosol | 1.12.7.2 | - | -
hydrogenase (ubiquinone-8: 2 protons), periplasmatic | Hydrogen [cytosol] + 2 H+ [cytosol] + Ubiquinone-8 [cytosol] → 2 H+ [periplasm] + Ubiquinol-8 [cytosol] | several | - | - | -
NADH dehydrogenase (ubiquinone-8 ) | H+ + NADH + Ubiquinone-8 → NAD+ + Ubiquinol-8 | cytosol | 1.6.5.3 | ERR2221286.contigs.RAST.CDS.2525 or ERR2221286.contigs.RAST.CDS.806 | -
NADH dehydrogenase (ubiquinone-8 & 3.5 protons), periplasmatic | 4.5 H+ [cytosol] + NADH [cytosol] + Ubiquinone-8 [cytosol] → 3.5 H+ [periplasm] + NAD+ [cytosol] + Ubiquinol-8 [cytosol] | several | - | - | -
NADH dehydrogenase (demethylmenaquinone-8 & 0 protons) | 2-Demethylmenaquinone 8 + H+ + NADH → 2-Demethylmenaquinol 8 + NAD+ | cytosol | 1.6.5.3 | ERR2221286.contigs.RAST.CDS.2525 or ERR2221286.contigs.RAST.CDS.806 | -
cytochrome oxidase bd (menaquinol-8: 2 protons), periplasmatic | 2 H+ [cytosol] + Menaquinol 8 [cytosol] + 0.5 O2 [cytosol] → H2O [cytosol] + 2 H+ [periplasm] + Menaquinone 8 [cytosol] | several | - | - | -
NADH dehydrogenase (menaquinone-8 & 0 protons) | H+ + Menaquinone 8 + NADH → Menaquinol 8 + NAD+ | cytosol | 1.6.5.3 | ERR2221286.contigs.RAST.CDS.2525 or ERR2221286.contigs.RAST.CDS.806 | -
bio1 | 0.0030965 10-Formyltetrahydrofolate + 0.0030965 2-Demethylmenaquinone 8 + 0.0030965 5-Methyltetrahydrofolate + 0.0030965 acyl carrier protein + 0.025011 Peptidoglycan polymer (n subunits) + 0.0030965 Adenosylcobalamin + 0.42793 L-alanine + 0.0030965 S-Adenosyl-L-methionine + 0.2467 L-arginine + 0.20083 L-asparagine + 0.20083 L-aspartate + 40.1102 ATP + 0.0030965 calcium(2+) + 0.0030965 Chloride + 0.010648 cardiolipin (tetraoctadecanoyl, n-C18:0) + 0.010648 cardiolipin (14-methyl-hexadecanoyl, anteiso-C17) + 0.010648 cardiolipin (15-methyl-hexadecanoyl, iso-C17) + 0.0030965 CoA + 0.0030965 Co2+ + 0.025011 core oligosaccharide lipid A + 0.084104 CTP + 0.0030965 Cu2+ + 0.076147 L-cysteine + 0.017477 dATP + 0.014565 dCTP + 0.014565 dGTP + DNA replication + 0.02504 dTDP-L-rhamnose + 0.017477 dTTP + 0.0030965 FAD + 0.0030965 Fe2+ + 0.0030965 Fe3+ + 0.21909 L-glutamine + 0.21909 L-glutamate + 0.50987 Glycine + 0.0030965 Reduced glutathione + 0.13541 GTP + 35.5403 H2O + 0.079264 L-histidine + 0.2418 L-isoleucine + 0.0030965 potassium + 0.02504 KDO(2)-lipid IV(A) with laurate + 0.37539 L-leucine + 0.28544 L-lysine + 0.1278 L-methionine + 0.0030965 magnesium + 0.0030965 Mn2+ + 0.0030965 Menaquinone 8 + 0.0030965 NAD+ + 0.0030965 NADP+ + 0.010648 phosphatidylethanolamine (dioctadecanoyl, n-C18:0) + 0.010648 Phosphatidylethanolamine (14-methyl-hexadecanoyl, anteiso-C17) + 0.010648 Phosphatidylethanolamine (15-methyl-hexadecanoyl, iso-C17) + 0.010648 Phosphatidylglycerol (dioctadecanoyl, n-C18:0) + 0.010648 Phosphatidylglycerol (14-methyl-hexadecanoyl, anteiso-C17) + 0.010648 Phosphatidylglycerol (15-methyl-hexadecanoyl, iso-C17) + 0.15452 L-phenylalanine + 0.0030965 Protoheme + 0.18435 L-proline + Protein biosynthesis + 0.0030965 Putrescine + 0.0030965 Pyridoxal 5-phosphate + 0.0030965 Ubiquinone-8 + 0.0030965 Riboflavin + RNA transcription + 0.17946 L-serine + 0.0030965 Siroheme + 0.0030965 sulfate + 0.0030965 Spermidine + 0.0030965 5,6,7,8-Tetrahydrofolate + 0.0030965 Thiamine diphosphate + 0.21107 L-threonine + 0.047202 L-tryptophan + 0.12068 L-tyrosine + 0.025011 Undecaprenyl diphosphate + 0.090832 UTP + 0.35223 L-valine + 0.0030965 Zinc → 0.025011 Peptidoglycan polymer (n-1 subunits) + 40 ADP + 0.0030965 apoprotein + Produced biomass + 0.0030965 Cobinamide + 0.0030965 5,6-Dimethylbenzimidazole + 40 H+ + 39.9969 phosphate + 0.4846 Diphosphate | cytosol | - | - | -

Genes: ERR2221286.contigs.RAST.CDS.2525, ERR2221286.contigs.RAST.CDS.806